Organism: Panicum hallii
Source: MapMan bin assignment (PLAZA 5.0)

Genes assigned to this bin (2):
- Pahal.1G017300
- Pahal.9G313000

MapMan bin: RNA processing > mRNA silencing > miRNA pathway > miRNA uridylation and cytidylation > uridylyltransferase (URT1)
Identifier: 16.9.2.9.2
Parent bin: RNA processing > mRNA silencing > miRNA pathway > miRNA uridylation and cytidylation
